A KEGG organism pathway
Organism: Bacteroides difficilis (Prokaryotes > Bacteria > Bacteroidota > Bacteroides)
Projected from a reference pathway through KEGG orthologs, so not all of it need apply to this organism.
Only part of this genome's gene assignments is listed here.

[Reaction sequence 1 (genes listed for only part of it)]
1. L-Aspartate => 4-Phospho-L-aspartate. ATP + L-Aspartate <=> ADP + 4-Phospho-L-aspartate (R00480, EC 2.7.2.4). Catalysed by aspartate kinase: ACNOGP_12350; bifunctional aspartokinase / homoserine dehydrogenase 1: thrA (ACNOGP_01100).
2. 4-Phospho-L-aspartate => L-Aspartate 4-semialdehyde. Reaction R02291.
3. L-Aspartate 4-semialdehyde => (2S,4S)-4-Hydroxy-2,3,4,5-tetrahydrodipicolinate. Reaction R10147.
4. (2S,4S)-4-Hydroxy-2,3,4,5-tetrahydrodipicolinate => 2,3,4,5-Tetrahydrodipicolinate. 2,3,4,5-Tetrahydrodipicolinate + NAD+ + H2O <=> (2S,4S)-4-Hydroxy-2,3,4,5-tetrahydrodipicolinate + NADH + H+ (R04198, EC 1.17.1.8). Catalysed by 4-hydroxy-tetrahydrodipicolinate reductase: dapB (ACNOGP_03450). Alternatively: 2,3,4,5-Tetrahydrodipicolinate + NADP+ + H2O <=> (2S,4S)-4-Hydroxy-2,3,4,5-tetrahydrodipicolinate + NADPH + H+ (R04199, EC 1.17.1.8). Catalysed by 4-hydroxy-tetrahydrodipicolinate reductase: dapB.
5. 2,3,4,5-Tetrahydrodipicolinate <=> LL-2,6-Diaminoheptanedioate. Reaction R07613.
6. LL-2,6-Diaminoheptanedioate <=> meso-2,6-Diaminoheptanedioate (R02735, EC 5.1.1.7). Catalysed by diaminopimelate epimerase: dapF (ACNOGP_13080).
7. meso-2,6-Diaminoheptanedioate => L-Lysine. Reaction R00451.

[Further reactions]
  L-Homoserine <=> L-Aspartate 4-semialdehyde. L-Homoserine + NAD+ <=> L-Aspartate 4-semialdehyde + NADH + H+ (R01773, EC 1.1.1.3). Catalysed by bifunctional aspartokinase / homoserine dehydrogenase 1: thrA.
  L-Homoserine <=> L-Aspartate 4-semialdehyde. L-Homoserine + NADP+ <=> L-Aspartate 4-semialdehyde + NADPH + H+ (R01775, EC 1.1.1.3). Catalysed by bifunctional aspartokinase / homoserine dehydrogenase 1: thrA.

Name of this pathway: Lysine biosynthesis - Bacteroides difficilis
KEGG pathway bds00300
Class: Metabolism > Amino acid metabolism

[Modules complete in this genome]
  Lysine biosynthesis, DAP dehydrogenase pathway, aspartate => lysine (M00526)
  Lysine biosynthesis, DAP aminotransferase pathway, aspartate => lysine (M00527)
